EMBL GEMs Actinosynnema mirum DSM 43827: Valine, leucine, and isoleucine metabolism
Organism: Actinosynnema mirum DSM 43827
18 reactions and 20 genes.
The model file names no subsystems; reactions are grouped by the subsystem or pathway that their identifiers have in BiGG, VMH, KEGG or MetaCyc, so a group may be only a fragment of its pathway.

reaction | equation | compartment | EC | gene rule | PMID
3HBCOAHL: 3-hydroxyisobutyryl-CoA hydrolase | H2O + (S)-3-Hydroxyisobutyryl-CoA => CoA + H+ + 3-Hydroxy-2-methylpropanoate | cytosol | 3.1.2.4 | WP_015800602.1 | -
HIBDkt: 3-hydroxyisobutyrate dehydrogenase | NAD+ + 3-Hydroxy-2-methylpropanoate => H+ + NADH + (S)-Methylmalonate semialdehyde | cytosol | 1.1.1.35 | - | -
ACLS: Acetolactate synthase | H+ + 2 Pyruvate => (S)-2-Acetolactate + CO2 | cytosol | 2.2.1.6 | WP_015804712.1 and WP_015804713.1 | -
ACOADH2: Acyl CoA dehydrogenase  isobutyryl CoA | O2 + 2 Isobutyryl-CoA => 2 H2O + 2 2-Methylprop-2-enoyl-CoA | cytosol | 1.3.99.2 | WP_015803053.1 or WP_015804917.1 | -
DHAD1: Dihydroxy-acid dehydratase (2,3-dihydroxy-3-methylbutanoate) | (R)-2,3-Dihydroxy-3-methylbutanoate => 3-Methyl-2-oxobutanoate + H2O | cytosol | 4.2.1.9 | WP_012783369.1 or WP_015804716.1 | -
IPPS: 2-isopropylmalate synthase | 3-Methyl-2-oxobutanoate + Acetyl-CoA + H2O => 3-Carboxy-3-hydroxy-4-methylpentanoate + CoA + H+ | cytosol | 2.3.3.13 | WP_012782847.1 or WP_015804705.1 | -
IPPMIb: 2-isopropylmalate hydratase | 2-Isopropylmaleate + H2O <=> 3-Carboxy-3-hydroxy-4-methylpentanoate | cytosol | 4.2.1.33 | WP_015804697.1 and WP_015804698.1 | -
VALTA: Valine transaminase | 2-Oxoglutarate + L-Valine <=> 3-Methyl-2-oxobutanoate + L-Glutamate | cytosol | 2.6.1.6 | WP_012782818.1 or WP_015800198.1 or WP_015803622.1 | -
ILETA: Isoleucine transaminase | 2-Oxoglutarate + L-Isoleucine <=> (S)-3-Methyl-2-oxopentanoate + L-Glutamate | cytosol | 2.6.1.42 | WP_012782818.1 or WP_015800198.1 or WP_015803622.1 | -
LEUTA: Leucine transaminase | 2-Oxoglutarate + L-Leucine <=> 4-Methyl-2-oxopentanoate + L-Glutamate | cytosol | 2.6.1.67 | WP_012782818.1 or WP_015800198.1 or WP_015803622.1 | -
LEUTAi: Leucine transaminase (irreversible) | 4-Methyl-2-oxopentanoate + L-Glutamate => 2-Oxoglutarate + L-Leucine | cytosol | 2.6.1.67 | WP_015803622.1 | -
IPMD: 3-isopropylmalate dehydrogenase | 3-Carboxy-2-hydroxy-4-methylpentanoate + NAD+ => 3-Carboxy-4-methyl-2-oxopentanoate + H+ + NADH | cytosol | 1.1.1.85 | WP_015804706.1 | -
OMCDC: 2-Oxo-4-methyl-3-carboxypentanoate decarboxylation | 3-Carboxy-4-methyl-2-oxopentanoate + H+ => 4-Methyl-2-oxopentanoate + CO2 | cytosol | 1.1.1.85 | none (spontaneous) | -
IPPMIa: 3-isopropylmalate dehydratase | 3-Carboxy-2-hydroxy-4-methylpentanoate <=> 2-Isopropylmaleate + H2O | cytosol | 4.2.1.33 | WP_015804697.1 and WP_015804698.1 | -
THRD_L: L-threonine deaminase | L-Threonine => 2-Oxobutanoate + Ammonium | cytosol | 4.3.1.19 | WP_012783035.1 or WP_015801605.1 or WP_015803352.1 or WP_084799220.1 | -
ACHBS: 2-aceto-2-hydroxybutanoate synthase | 2-Oxobutanoate + H+ + Pyruvate => (S)-2-Aceto-2-hydroxybutanoate + CO2 | cytosol | 2.2.1.6 | - | -
KARA2: Ketol-acid reductoisomerase (2-Acetolactate) | (S)-2-Aceto-2-hydroxybutanoate + H+ + NADPH <=> (R)-2,3-Dihydroxy-3-methylpentanoate + NADP+ | cytosol | 1.1.1.86 | WP_015804711.1 | -
DHAD2: Dihydroxy-acid dehydratase (2,3-dihydroxy-3-methylpentanoate) | (R)-2,3-Dihydroxy-3-methylpentanoate => (S)-3-Methyl-2-oxopentanoate + H2O | cytosol | 4.2.1.9 | WP_012783369.1 or WP_015804716.1 | -